Organism: Setaria viridis
Source: MapMan bin assignment (PLAZA 5.0)

Genes assigned to this bin (2):
- LOC117845393 (dolichyl-diphosphooligosaccharide--protein glycosyltransferase subunit 1B)
- LOC117836808 (dolichyl-diphosphooligosaccharide--protein glycosyltransferase subunit 1A)

MapMan bin: Protein modification > glycosylation > N-linked glycosylation > oligosaccharyl transferase (OST) complex > component OST1
Identifier: 18.1.1.5.1
Parent bin: Protein modification > glycosylation > N-linked glycosylation > oligosaccharyl transferase (OST) complex
